Organism: Polymorphobacter megasporae PAMC 29362, genome GCF_018982885.2 (Alphaproteobacteria); 11 of 27 orthologous groups of one pathway present.

- FimT, Type IV pilus assembly protein FimT or FimU (COG4970): KTC28_RS11925 (WP_216707395.1, 150 aa)
- GspC, Type II secretion system/type IV pili GspC/PulC/PilP protein, contains PDZ domain (COG3031): KTC28_RS00330 (WP_216708993.1, 269 aa)
- GspD, Type II/type III secretion systems/type IV pilus secretin GspD/PulD/PilQ/YscC/InvG/EscC/HrcC,GspD/ SctC family (COG1450): KTC28_RS00325 (WP_255602151.1, 712 aa), KTC28_RS11955 (WP_216707401.1, 713 aa)
- GspE, Type II secretion system/type IV pilus assembly ATPase GspE/PulE/PilB (COG2804): KTC28_RS00360 (WP_216708988.1, 497 aa), KTC28_RS11910 (WP_223132249.1, 540 aa)
- GspF, Type II secretion system/type IV pilus membrane platform protein GspF/PulF/PilC (COG1459): KTC28_RS00365 (WP_216708987.1, 404 aa), KTC28_RS11915 (WP_216707393.1, 403 aa)
- GspM, Type II secretion system/type IV pilus alignment protein GspM/PulM/PilN (COG3166): KTC28_RS11940 (WP_216707398.1, 336 aa)
- GspO, Type II secretion system/type IV prepilin peptidase GspO/PulO/PilD (COG1989): KTC28_RS00390 (WP_255602470.1, 248 aa)
- GspO, Type II secretion system/type IV prepilin peptidase GspO/PulO/PilD (COG2165): KTC28_RS00335 (WP_216708992.1, 121 aa), KTC28_RS00340 (WP_216708991.1, 140 aa), KTC28_RS00345 (WP_255602469.1, 130 aa), KTC28_RS11920 (WP_216707394.1, 141 aa), KTC28_RS11935 (WP_216707397.1, 202 aa)
- PulJ, Type II secretion system protein PulJ/XcpW (COG4795): KTC28_RS00380 (WP_216708984.1, 183 aa)
- PilF, Type IV pilus assembly pilotin PilF, contains TPR repeats (COG3063): KTC28_RS03735 (WP_255602242.1, 600 aa), KTC28_RS11770 (WP_216707369.1, 629 aa), KTC28_RS14420 (WP_216707835.1, 169 aa), KTC28_RS19690 (WP_216711539.1, 451 aa), KTC28_RS20765 (WP_219773770.1, 453 aa)
- PilJ, PilJ domain of type IV pilus chemoreceptor PilJ (COG6004): KTC28_RS17935 (WP_216709127.1, 389 aa)
Not found in this genome: EpsS (COG6003), GspL (COG4972), GspN (COG6001), GspS (COG6002), ComE (COG4796), PilO (COG3167), FimV (COG3170), PilA (COG4969), PilE (COG4968), PilT (COG2805), PilV (COG4967), PilW (COG4966), PilX (COG4726), PilY1 (COG3419), PilX2 (COG6006), PilY2 (COG6005)

Pathway or system: Type II secretion/Type IV pili.
